Organism: Thermobaculum terrenum ATCC BAA-798, genome GCF_000025005.1 (Chloroflexota); 5 of 16 orthologous groups of one pathway present.

- RpoA, DNA-directed RNA polymerase, alpha subunit/40 kD subunit (COG0202): TTER_RS03715 (WP_148211881.1, 346 aa)
- RpoB, DNA-directed RNA polymerase, beta subunit/140 kD subunit (COG0085): TTER_RS03550 (WP_012874660.1, 1203 aa)
- RpoD, DNA-directed RNA polymerase, sigma subunit (sigma70/sigma32) (COG0568): TTER_RS00570 (WP_041424288.1, 346 aa), TTER_RS01815 (WP_012874322.1, 338 aa), TTER_RS02950 (WP_012874549.1, 785 aa), TTER_RS03360 (WP_012874625.1, 363 aa), TTER_RS03790 (WP_012874709.1, 326 aa), TTER_RS05460 (WP_012875024.1, 463 aa)
- RpoE, DNA-directed RNA polymerase specialized sigma subunit, sigma24 family (COG1595): TTER_RS00585 (WP_012874074.1, 991 aa), TTER_RS01225 (WP_012874203.1, 208 aa), TTER_RS01705 (WP_012874299.1, 196 aa), TTER_RS02285 (WP_012874415.1, 177 aa), TTER_RS02675 (WP_012874491.1, 248 aa), TTER_RS03785 (WP_012874708.1, 204 aa), TTER_RS04470 (WP_012874839.1, 191 aa), TTER_RS09110 (WP_012875731.1, 189 aa), TTER_RS13225 (WP_012876549.1, 186 aa), TTER_RS14530 (WP_012874433.1, 376 aa)
- RpoN, DNA-directed RNA polymerase specialized sigma subunit, sigma54 homolog (COG1508): TTER_RS01445 (WP_012874248.1, 478 aa)
Not found in this genome: RpoC (COG0086), RpoE (COG3343), RpoEps (COG5503), RpoF (COG1460), RpoZ (COG1758), FliA (COG1191), RPB5 (COG2012), RPB7 (COG1095), RPB9 (COG1594), RPB11 (COG1761), RPC10 (COG1996)

Pathway or system: RNA polymerase.
